Organism: Vreelandella azerica. Proteins placed by automatic annotation (unreviewed entries).

Sub-pathway: L-valine from pyruvate
Step 1 of 4: acetolactate synthase (EC 2.2.1.6). Genes: ilvN (HLB35_08645, A0A7Y3TX09), HLB35_08640 (A0A7Y3TXA9)
  2 pyruvate + H(+) = (2S)-2-acetolactate + CO2 [RHEA:25249]
Step 2 of 4: ketol-acid reductoisomerase (NADP(+)) (EC 1.1.1.86); ketol-acid reductoisomerase [NAD(P)(+)] (EC 1.1.1.383). Genes: ilvC (HLB35_07995, A0A7Y3TWV7)
  (2R)-2,3-dihydroxy-3-methylbutanoate + NADP(+) = (2S)-2-acetolactate + NADPH + H(+) [RHEA:22068]
  (2R,3R)-2,3-dihydroxy-3-methylpentanoate + NADP(+) = (S)-2-ethyl-2-hydroxy-3-oxobutanoate + NADPH + H(+) [RHEA:13493]
Step 3 of 4: dihydroxy-acid dehydratase (EC 4.2.1.9). Genes: ilvD (HLB35_06055, A0A7Y3XAK4)
  (2R,3R)-2,3-dihydroxy-3-methylpentanoate = (S)-3-methyl-2-oxopentanoate + H2O [RHEA:27694]
  (2R)-2,3-dihydroxy-3-methylbutanoate = 3-methyl-2-oxobutanoate + H2O [RHEA:24809]
Step 4 of 4: branched-chain-amino-acid transaminase (EC 2.6.1.42). Genes: HLB35_09500 (A0A7Y3XB75)
  L-isoleucine + 2-oxoglutarate = (S)-3-methyl-2-oxopentanoate + L-glutamate [RHEA:24801]
  L-leucine + 2-oxoglutarate = 4-methyl-2-oxopentanoate + L-glutamate [RHEA:18321]
  L-valine + 2-oxoglutarate = 3-methyl-2-oxobutanoate + L-glutamate [RHEA:24813]

Pathway: L-valine biosynthesis (amino-acid biosynthesis) in Vreelandella azerica.
